PKMTs methylate histone lysines

Organism: Danio rerio
Source: Reactome R-DRE-3214841

Inferred computationally, by protein orthology, from the curated human pathway; names of forms and residue numbers follow that pathway's proteins.

Evidence (PubMed): 22099308, 12540855, 19721445, 18391193, 14536086, 16086857, 24148750, 12097318, 12086673, 16118227, 19808676, 11893494, 12123582, 10949293, 12130538, 21847010, 18603028

Parent pathway: Chromatin modifying enzymes

Steps, following the curated links (steps without a link are placed after those that make their inputs):

(1) WHSC1 methylates lysine-28 of histone H3
SAM + Replicative histone H3 -> MeK28-histone H3 + SAH
Location: nucleoplasm
Enzyme or catalyst: nsd2, histone H3 methyltransferase activity
Where:
  SAM = S-adenosyl-L-methionine zwitterion
  Replicative histone H3 = any of hist2h3ca1
  MeK28-histone H3 = any of MeK28-HIST1H3A (hist2h3ca1)
  MeK28-HIST1H3A (hist2h3ca1): with N6-methyl-L-lysine at 28
  SAH = S-adenosyl-L-homocysteine zwitterion
Evidence (PubMed): 18172012

(2) WHSC1, NSD1, SMYD2 methylate lysine-37 of histone H3
SAM + Replicative histone H3 -> MeK37-histone H3 + SAH
Location: nucleoplasm
Enzyme or catalyst: WHSC1, NSD1, SMYD2, ASH1L, histone H3 methyltransferase activity
Where:
  MeK37-histone H3 = any of MeK37-HIST1H3A (hist2h3ca1)
  MeK37-HIST1H3A (hist2h3ca1): with N6-methyl-L-lysine at 37
  WHSC1, NSD1, SMYD2, ASH1L = any of nsd2, NSD1, SMYD2 (smyd2a), ASH1L
Evidence (PubMed): 19808676, 22099308, 16805913, 21196496, 22266761

(3) WHSC1, NSD1, SMYD2, ASH1L methylate MeK37-histone H3
SAM + MeK37-histone H3 -> Me2K37-histone H3 + SAH
Location: nucleoplasm
Enzyme or catalyst: WHSC1, NSD1, SMYD2, ASH1L, histone H3 methyltransferase activity
Where:
  Me2K37-histone H3 = any of Me2K37-HIST1H3A (hist2h3ca1)
  Me2K37-HIST1H3A (hist2h3ca1): with N6,N6-dimethyl-L-lysine at 37
Evidence (PubMed): 19808676, 22099308, 16805913, 21196496, 21239497, 17544230, 24244179, 27229316, 22266761

(4) SETD2 methylates Me2K37-histone H3
SAM + Me2K37-histone H3 -> SAH + Me3K37-histone H3
Location: nucleoplasm
Enzyme or catalyst: SETD2, histone H3 methyltransferase activity
Where:
  Me3K37-histone H3 = any of Me3K37-HIST1H3A (hist2h3ca1)
  Me3K37-HIST1H3A (hist2h3ca1): with N6,N6,N6-trimethyl-L-lysine at 37
Evidence (PubMed): 18157086, 19332550, 16118227

(5) EHMT1:EHMT2 methylates lysine-10 of histone H3
SAM + Replicative histone H3 -> MeK10-replicative histone H3 + SAH
Location: nucleoplasm
Enzyme or catalyst: EHMT1:EHMT2, histone H3 methyltransferase activity
Where:
  MeK10-replicative histone H3 = any of MeK10-HIST1H3A (hist2h3ca1)
  MeK10-HIST1H3A (hist2h3ca1): with N6-methyl-L-lysine at 10
  EHMT1:EHMT2 = complex of EHMT2, EHMT1
Evidence (PubMed): 14690610, 12130538, 15774718, 16702210, 21498567

(6) EHMT1:EHMT2 methylates MeK10-histone H3
MeK10-replicative histone H3 + SAM -> Me2K10-histone H3 + SAH
Location: nucleoplasm
Enzyme or catalyst: EHMT1:EHMT2, histone H3 methyltransferase activity
Where:
  Me2K10-histone H3 = any of Me2K10-HIST1H3A (hist2h3ca1)
  Me2K10-HIST1H3A (hist2h3ca1): with N6,N6-dimethyl-L-lysine at 10
Evidence (PubMed): 14690610, 12130538, 15774718, 16702210, 21498567

(7) SETD3, SETD7, WHSC1L1, Core MLL complex methylate lysine-5 of histone H3
SAM + Replicative histone H3 -> SAH + MeK5-histone H3
Location: nucleoplasm
Enzyme or catalyst: SETD3, SETD7, WHSC1L1, Core MLL complex, histone H3 methyltransferase activity
Where:
  MeK5-histone H3 = any of Me1K5-H3C1 (hist2h3ca1)
  Me1K5-H3C1 (hist2h3ca1): with N6-methyl-L-lysine at 5
  SETD3, SETD7, WHSC1L1, Core MLL complex = any of SETD3, SETD7
Evidence (PubMed): 17021013, 16829959, 12540855, 12453418, 12453419, 21832073, 16433545, 11779497, 16767079, 21276944, 17707229, 17218268, 25456412, 16878130, 17500065, 16682010, 14992727, 16829960, 12670868
Leads to: step 8

(8) WHSC1L1, Core MLL complex, SMYD3 methylate MeK5-histone H3
SAM + MeK5-histone H3 -> H3K4me2 + SAH
Location: nucleoplasm
Enzyme or catalyst: WHSC1L1, Core MLL complex, SMYD3, SETD3, histone H3 methyltransferase activity
Where:
  H3K4me2 = any of Me2K5-HIST1H3A (hist2h3ca1)
  Me2K5-HIST1H3A (hist2h3ca1): with N6,N6-dimethyl-L-lysine at 5
  WHSC1L1, Core MLL complex, SMYD3, SETD3 = any of SMYD3, SETD3
Evidence (PubMed): 17021013, 16829959, 12453418, 15235609, 12453419, 21832073, 16767079, 17707229, 17218268, 25456412, 16199523, 16878130, 17500065, 16682010, 14992727, 16829960, 12670868
Leads to: step 9

(9) Core MLL complex, SMYD3, PRDM9 methylate Me2K5-histone H3
SAM + H3K4me2 -> H3K4me3 + SAH
Location: nucleoplasm
Enzyme or catalyst: SMYD3, histone H3 methyltransferase activity
Inhibited by: Me2aR3-histone H3, MeR3-histone H3
Where:
  H3K4me3 = any of Me3K5-HIST1H3A (hist2h3ca1)
  Me3K5-HIST1H3A (hist2h3ca1): with N6,N6,N6-trimethyl-L-lysine at 5
  Me2aR3-histone H3, MeR3-histone H3 = any of MeR3-histone H3, Me2aR3-histone H3
  MeR3-histone H3 = any of MeR3-HIST1H3A (hist2h3ca1)
  MeR3-HIST1H3A (hist2h3ca1): with omega-N-methyl-L-arginine at 3
  Me2aR3-histone H3 = any of hist2h3ca1 {asymmetric dimethyl-L-arginine at 3}
Evidence (PubMed): 17021013, 16829959, 16292313, 12453418, 15235609, 12453419, 16767079, 17707229, 17218268, 16199523, 24785241, 16878130, 17500065, 14992727, 16829960, 12670868

(10) SETD8 methylates lysine-21 of histone H4
SAM + si:ch1073-159d7.2 -> SAH + si:ch1073-159d7.2 {N6-methyl-L-lysine at 21}
Location: nucleoplasm
Enzyme or catalyst: SETD8 (kmt5aa), histone H4 methyltransferase activity
Evidence (PubMed): 15964846, 21779408, 15145825

(11) SUV420H1, SUV420H2, (SMYD3) methylate Me2K21-histone H4
SAM + si:ch1073-159d7.2 {N6-methyl-L-lysine at 21} -> SAH + si:ch1073-159d7.2 {N6,N6-dimethyl-L-lysine at 21}
Location: nucleoplasm
Enzyme or catalyst: SUV420H1,SUV420H2,(SMYD3), histone H4 methyltransferase activity
Where:
  SUV420H1,SUV420H2,(SMYD3) = any of SUV420H1 (kmt5b), KMT5C (kmt5b), SMYD3
Evidence (PubMed): 15964846, 21779408, 15145825

(12) SUV420H1, SUV420H2, (SMYD3) methylate Me2K21-histone H4
SAM + si:ch1073-159d7.2 {N6,N6-dimethyl-L-lysine at 21} -> si:ch1073-159d7.2 {N6,N6,N6-trimethyl-L-lysine at 21} + SAH
Location: nucleoplasm
Enzyme or catalyst: SUV420H1,SUV420H2,(SMYD3), histone H4 methyltransferase activity
Evidence (PubMed): 15964846, 21779408, 15145825

(13) PRC2 (EZH2) Core:AEBP2 methylates lysine-28 of histone H3
SAM + Replicative histone H3 -> MeK28-histone H3 + SAH
Location: nucleoplasm
Enzyme or catalyst: PRC2 (EZH2) Core:AEBP2, histone H3 methyltransferase activity (active unit: EZH2)
Where:
  PRC2 (EZH2) Core:AEBP2 = complex of AEBP2, PRC2 (EZH2) Core
  PRC2 (EZH2) Core = complex of EED, suz12b, RBBP4,7, EZH2
  RBBP4,7 = any of RBBP4, RBBP7
Evidence (PubMed): 15225548, 12408864, 12435631, 12351676, 12408863

(14) WHSC1L1 methylates MeK28-histone H3
SAM + MeK28-histone H3 -> Me2K28-histone H3 + SAH
Location: nucleoplasm
Enzyme or catalyst: nsd2, histone H3 methyltransferase activity
Where:
  Me2K28-histone H3 = any of Me2K28-HIST1H3A (hist2h3ca1)
  Me2K28-HIST1H3A (hist2h3ca1): with N6,N6-dimethyl-L-lysine at 28
Evidence (PubMed): 18172012, 16682010

(15) WHSC1L1 methylates Me2K28-histone H3
SAM + Me2K28-histone H3 -> Me3K28-histone H3 + SAH
Location: nucleoplasm
Enzyme or catalyst: nsd2, histone H3 methyltransferase activity
Where:
  Me3K28-histone H3 = any of Me3K28-HIST1H3A (hist2h3ca1)
  Me3K28-HIST1H3A (hist2h3ca1): with N6,N6,N6-trimethyl-L-lysine at 28
Evidence (PubMed): 18172012, 16682010

(16) ATF7IP binds SETDB1
ATF7IP + SETDB1 (setdb1b) -> ATF7IP:SETDB1
Location: nucleoplasm
Where:
  ATF7IP:SETDB1 = complex of ATF7IP, SETDB1 (setdb1b)
Evidence (PubMed): 10949293, 14536086

(17) SUV39H1, SUV39H2, SETDB1, SETDB2 methylate Me2K10-histone H3
SAM + Me2K10-histone H3 -> Me3K10-histone H3 + SAH
Location: nucleoplasm
Enzyme or catalyst: SUV39H1, SUV39H2, SETDB1, SETDB2, histone H3 methyltransferase activity
Activators (+): ATF7IP:SETDB1
Where:
  Me3K10-histone H3 = any of Me3K10-HIST1H3A (hist2h3ca1)
  Me3K10-HIST1H3A (hist2h3ca1): with N6,N6,N6-trimethyl-L-lysine at 10
  SUV39H1, SUV39H2, SETDB1, SETDB2 = any of SUV39H1 (suv39h1b), Homologues of SUV39H2, SETD1B (setd1ba)
  Homologues of SUV39H2 = any of SUV39H2 (suv39h1b), SUV39H2 (suv39h1a)
Evidence (PubMed): 14690610, 16519522, 10949293, 20404330, 14690609, 14536086, 11959841

(18) MECOM, PRDM16 methylate lysine-10 of replicative histone H3
Histone H3 + SAM -> SAH + MeK10-histone H3
Location: cytosol
Enzyme or catalyst: PRDM16, histone H3 methyltransferase activity
Where:
  Histone H3 = any of hist2h3ca1
  MeK10-histone H3 = any of MeK-10-HIST1H3A (hist2h3ca1)
  MeK-10-HIST1H3A (hist2h3ca1): with N6-methyl-L-lysine at 10
Evidence (PubMed): 22939622

Participating genes (26): A0A0G2KI00, A0A8M2B6D3, F1QA79, F1QJI9, F1QKB1, aebp2, atf7ip, eed, ehmt2, ezh2, hist2h3ca1, kmt5aa, kmt5b, nsd2, rbbp4, rbbp7, setd1ba, setd3, setd7, setdb1b, si:ch1073-159d7.2, smyd2a, smyd3, suv39h1a, suv39h1b, suz12b